Metabolic network seed_Seed192222_1 of Campylobacter jejuni subsp. jejuni serotype O:2 (strain ATCC 700819 / NCTC 11168): one group of reactions.

- Biotin synthase (rxn08180): (4R,5S)-dethiobiotin + sulfur + S-adenosyl-L-methionine => 5'-deoxyadenosine + biotin + H(+) + L-methionine [cytoplasm]. Genes: peg.1589

Group: Transferases: transferring sulfur-containing groups (EC 2.8)
